One subsystem of Path2Models BMID000000142220, a genome-scale metabolic model of Octadecabacter antarcticus 307: 1 reaction and 1 gene.
The model assigns no subsystems; reactions are grouped by the KEGG pathway of their KEGG reaction, so a group may be only a fragment of its pathway. Arrows are two-way because the pipeline did not curate directions.

reaction | equation | compartment | EC | gene rule | PMID
delta2-isopentenyl-diphosphate:tRNA isopentenyltransferase | Dimethylallyl diphosphate + polynucleotide <=> diphosphate(3-) + tRNA containing 6-isopentenyladenosine | intracellular | 2.5.1.75, 2.5.1.8 | OAN307_c23670 | -

Subsystem: Zeatin biosynthesis